Organism: Homo sapiens
Evidence: text mining, prediction, high-throughput screens or automatic expansion of pathway diagrams; not curated as such by hand

Text-mined or predicted regulation:
- TFAP2A (Transcription factor AP-2-alpha) induces transcription of [this gene product] [ExTRI; PMID 17135299]
- Transcription factors without a cited paper, each regulates transcription of [this gene product]: CEBPA, CTCF, E2F1, EGR1, GATA3, HNF4A, MITF, SOX2, STAT1, TFAP2C [PAZAR, DoRothEA confidence D]; FOXA1 [HOCOMOCO, PAZAR, DoRothEA confidence C]

Target: SLC5A6
Identifier: Q9Y289
Protein name: Sodium-dependent multivitamin transporter